Pathway: Fructose and mannose metabolism - Dickeya fangzhongdai DSM 101947
KEGG pathway dfn00051
Organism: Dickeya fangzhongdai DSM 101947 (Prokaryotes > Bacteria > Enterobacteria > Dickeya)
Genes are placed on KEGG's reference pathway by orthology. The organism may not use every step.
Class: Metabolism > Carbohydrate metabolism

GDP-Man biosynthesis, Fru-6P => GDP-Man (module M01000, complete in this genome):
1. D-Fructose 6-phosphate <=> D-Mannose 6-phosphate. D-Mannose 6-phosphate <=> D-Fructose 6-phosphate (R00772, EC 5.3.1.8). Catalysed by mannose-6-phosphate isomerase: CVE23_11185.
2. D-Mannose 6-phosphate <=> D-Mannose 1-phosphate (R01818, EC 5.4.2.8). Catalysed by phosphomannomutase: CVE23_07210, CVE23_19515.
3. D-Mannose 1-phosphate => GDP-mannose. GTP + D-Mannose 1-phosphate <=> Diphosphate + GDP-mannose (R00885, EC 2.7.7.13). Catalysed by mannose-1-phosphate guanylyltransferase: CVE23_07205, CVE23_19510.

GDP-L-Fuc biosynthesis, GDP-Man => GDP-L-Fuc (module M01016, complete in this genome):
1. GDP-mannose => GDP-4-dehydro-6-deoxy-D-mannose. GDP-mannose <=> GDP-4-dehydro-6-deoxy-D-mannose + H2O (R00888, EC 4.2.1.47). Catalysed by GDPmannose 4,6-dehydratase: gmd (CVE23_19520).
2. GDP-4-dehydro-6-deoxy-D-mannose => GDP-L-fucose. GDP-L-fucose + NADP+ <=> GDP-4-dehydro-6-deoxy-D-mannose + NADPH + H+ (R05692, EC 1.1.1.271). Catalysed by GDP-L-fucose synthase: CVE23_19535.

Further reactions:
* D-Fructose => D-Fructose 6-phosphate. ATP + D-Fructose <=> ADP + D-Fructose 6-phosphate (R00760, EC 2.7.1.4). Catalysed by fructokinase: CVE23_01910, CVE23_05770.
* D-Fructose 6-phosphate => D-Fructose 1,6-bisphosphate. ATP + D-Fructose 6-phosphate <=> ADP + D-Fructose 1,6-bisphosphate (R00756, EC 2.7.1.11). Catalysed by 6-phosphofructokinase 1: pfkA (CVE23_21350).
* D-Fructose 1,6-bisphosphate => D-Fructose 6-phosphate. D-Fructose 1,6-bisphosphate + H2O <=> D-Fructose 6-phosphate + Orthophosphate (R00762, EC 3.1.3.11). Catalysed by fructose-1,6-bisphosphatase II: glpX (CVE23_21305); fructose-1,6-bisphosphatase I: CVE23_19430.
* D-Fructose 1,6-bisphosphate <=> D-Glyceraldehyde 3-phosphate. D-Fructose 1,6-bisphosphate <=> Glycerone phosphate + D-Glyceraldehyde 3-phosphate (R01068, EC 4.1.2.13). Catalysed by fructose-bisphosphate aldolase, class II: CVE23_19360.
* D-Glyceraldehyde 3-phosphate <=> Glycerone phosphate (R01015, EC 5.3.1.1). Catalysed by triosephosphate isomerase (TIM): CVE23_21325.
* D-Fructose 1-phosphate <=> Glycerone phosphate + D-Glyceraldehyde (R02568, EC 4.1.2.13). Catalysed by fructose-bisphosphate aldolase, class II: CVE23_19360.
* D-Fructose 1-phosphate => D-Fructose 1,6-bisphosphate. ATP + D-Fructose 1-phosphate <=> ADP + D-Fructose 1,6-bisphosphate (R13203, EC 2.7.1.56). Catalysed by 1-phosphofructokinase: CVE23_09630.
* D-Fructose => D-Fructose 1-phosphate. Protein N(pi)-phospho-L-histidine + D-Fructose <=> Protein histidine + D-Fructose 1-phosphate (R03232, EC 2.7.1.202). Catalysed by fructose PTS system EIIBC or EIIC component: CVE23_09635.
* D-Mannose => D-Mannose 6-phosphate. Protein N(pi)-phospho-L-histidine + D-Mannose <=> Protein histidine + D-Mannose 6-phosphate (R02630, EC 2.7.1.191). Catalysed by mannose PTS system EIIAB component: CVE23_11860; mannose PTS system EIIC component: CVE23_11865; mannose PTS system EIID component: CVE23_11870.
* 2-(alpha-D-Mannosyl)-3-phosphoglycerate => 2-O-(alpha-D-Mannosyl)-D-glycerate. 2-(alpha-D-Mannosyl)-3-phosphoglycerate + H2O <=> 2-O-(alpha-D-Mannosyl)-D-glycerate + Orthophosphate (R05790, EC 3.1.3.70). Catalysed by mannosyl-3-phosphoglycerate phosphatase: CVE23_11245.
* L-Rhamnose <=> L-Rhamnulose (R02437, EC 5.3.1.14). Catalysed by L-rhamnose isomerase: CVE23_02435.
* L-Rhamnulose => L-Rhamnulose 1-phosphate. ATP + L-Rhamnulose <=> ADP + L-Rhamnulose 1-phosphate (R03014, EC 2.7.1.5). Catalysed by rhamnulokinase: CVE23_02440.
* L-Rhamnulose 1-phosphate => (S)-Lactaldehyde + Glycerone phosphate. L-Rhamnulose 1-phosphate <=> Glycerone phosphate + (S)-Lactaldehyde (R02263, EC 4.1.2.19). Catalysed by rhamnulose-1-phosphate aldolase: CVE23_02430.
* alpha-D-Glucose <=> D-Fructose (R00878, EC 5.3.1.5). Catalysed by xylose isomerase: xylA (CVE23_00400).
* D-Sorbitol => Sorbitol 6-phosphate. Protein N(pi)-phospho-L-histidine + D-Sorbitol <=> Protein histidine + Sorbitol 6-phosphate (R05820, EC 2.7.1.198). Catalysed by glucitol/sorbitol PTS system EIIA component: CVE23_10590.
* D-Allose => D-Allose 6-phosphate. ATP + D-Allose <=> ADP + D-Allose 6-phosphate (R03576, EC 2.7.1.55). Catalysed by allose kinase: CVE23_02300.
* D-Allose 6-phosphate <=> D-Allulose 6-phosphate (R09030, EC 5.3.1.6). Catalysed by ribose 5-phosphate isomerase B: CVE23_10595.
* D-Allulose 6-phosphate <=> D-Fructose 6-phosphate (R09031, EC 5.1.3.-). Catalysed by D-allulose-6-phosphate 3-epimerase: CVE23_02295.
* L-Fucose => L-Fucono-1,5-lactone. L-Fucose + NAD+ <=> L-Fucono-1,5-lactone + NADH + H+ (R08926, EC 1.1.1.122). Catalysed by D-threo-aldose 1-dehydrogenase: CVE23_05930.
* D-Mannitol 1-phosphate <=> D-Fructose 6-phosphate. D-Mannitol 1-phosphate + NAD+ <=> D-Fructose 6-phosphate + NADH + H+ (R00758, EC 1.1.1.17). Catalysed by mannitol-1-phosphate 5-dehydrogenase: CVE23_00350.
* D-Mannitol 1-phosphate <=> Mannitol. D-Mannitol 1-phosphate + H2O <=> Mannitol + Orthophosphate (R02167, EC 3.1.3.22). Catalysed by mannitol-1-/sugar-/sorbitol-6-phosphatase: CVE23_14785.
* Mannitol => D-Mannitol 1-phosphate. Protein N(pi)-phospho-L-histidine + Mannitol <=> Protein histidine + D-Mannitol 1-phosphate (R02704, EC 2.7.1.197). Catalysed by mannitol PTS system EIICBA or EIICB component: CVE23_00345.

Compounds on the reference map, across all species:
D-Fructose 6-phosphate; D-Fructose; GDP-mannose; Glycerone phosphate; D-Glyceraldehyde 3-phosphate; D-Mannose; (S)-Lactate; L-Sorbose; alpha-D-Glucose; D-Mannose 6-phosphate; GDP-L-fucose; D-Fructose 1,6-bisphosphate; Mannitol; (S)-Lactaldehyde; Mannan; L-Rhamnose; D-Glyceraldehyde; D-Mannose 1-phosphate; D-Mannitol 1-phosphate; beta-D-Fructose 2,6-bisphosphate; D-Sorbitol; L-Rhamnulose; GDP-D-mannuronate; L-Fucose; D-Fructose 1-phosphate; Sorbitol 6-phosphate; L-Fuculose 1-phosphate; L-Rhamnulose 1-phosphate; GDP-4-dehydro-6-deoxy-D-mannose; Fructan; D-Allose; L-Fuconate; L-Fuculose; (Alginate)n; L-Rhamnonate; L-Rhamnofuranose; 1,4-beta-D-Mannan; Sorbose 1-phosphate; D-Allose 6-phosphate; GDP-6-deoxy-D-talose; L-Fucose 1-phosphate; L-Rhamnono-1,4-lactone; GDP-6-deoxy-D-mannose; beta-D-Fructose 2-phosphate; 2-Dehydro-3-deoxy-L-fuconate; 2-Dehydro-3-deoxy-L-rhamnonate; (beta-D-Mannuronate)n; Oligouronide with 4-deoxy-alpha-L-erythro-hex-4-enopyranuronosyl group; ADP-mannose; 2-(alpha-D-Mannosyl)-3-phosphoglycerate; 2-O-(alpha-D-Mannosyl)-D-glycerate; L-Fucono-1,5-lactone; D-Allulose 6-phosphate; 2,4-Diketo-3-deoxy-L-fuconate; alpha-L-Fucopyranose; beta-L-Fucopyranose

Modules complete in this genome:
* GDP-L-Fuc biosynthesis, GDP-Man => GDP-L-Fuc (M01016)
* GDP-Man biosynthesis, Fru-6P => GDP-Man (M01000)

Related pathways:
* Glycolysis / Gluconeogenesis; Galactose metabolism; Ascorbate and aldarate metabolism; Amino sugar and nucleotide sugar metabolism; Pyruvate metabolism
